MapMan bin: Photosynthesis > photorespiration > glycine decarboxylase complex > aminomethyltransferase component T-protein
Species: Ceratophyllum demersum
Database: MapMan bin assignment (PLAZA 5.0)
Identifier: 1.3.4.2
Parent bin: Photosynthesis > photorespiration > glycine decarboxylase complex

Genes assigned to this bin (2):
- CDE02G4424
- CDE05G1701
